One subsystem of Roseitalea-porphyridii (paromita98/RECONSTRUCTION-OF-GENOME-SCALE-METABOLIC-MODEL), a genome-scale metabolic model of Roseitalea porphyridii: 54 reactions and 2 genes.

- L-Phenylalanine -> NH3 + (E)-Cinnamate in the cytosol. L-phenylalanine ammonia-lyase (trans-cinnamate-forming) (EC 4.3.1.23, 4.3.1.25), no gene assigned.
- ATP + CoA + (E)-Cinnamate -> PPi + H+ + AMP + Cinnamoyl-CoA in the cytosol. trans-Cinnamate:CoA ligase (AMP-forming) (EC 6.2.1.12), no gene assigned.
- ATP + CoA + Butyrate -> PPi + H+ + AMP + Butyryl-CoA in the cytosol. Butanoate:CoA ligase (AMP-forming) (EC 6.2.1.3), no gene assigned.
- ATP + CoA + 4-Coumarate -> PPi + H+ + AMP + 4-Coumaroyl-CoA in the cytosol. 4-Coumarate:CoA ligase (AMP-forming) (EC 6.2.1.12), no gene assigned.
- ATP + CoA + Caffeate -> PPi + H+ + AMP + Caffeoyl-CoA in the cytosol. Caffeate:CoA ligase (AMP-forming) (EC 6.2.1.12), no gene assigned.
- ATP + CoA + Ferulate -> PPi + H+ + AMP + Feruloyl-CoA in the cytosol. Ferulate:CoA ligase (AMP-forming) (EC 6.2.1.34), encoded by NZ_CP036532_1_441983_443503 or NZ_CP036532_1_918127_916604.
- ATP + CoA + Sinapate -> PPi + H+ + AMP + Sinapoyl-CoA in the cytosol. Sinapate:CoA ligase (AMP-forming) (EC 6.2.1.12), no gene assigned.
- ATP + CoA + 5-Hydroxyferulate -> PPi + AMP + 5-Hydroxyferuloyl-CoA in the cytosol. 4-coumarate:CoA ligase (AMP-forming) (EC 6.2.1.12), no gene assigned.
- ATP + CoA + fa1 -> PPi + AMP + fa1coa in the cytosol. FACOAL140(ISO) (EC 6.2.1.3), no gene assigned.
- ATP + CoA + fa4 -> PPi + AMP + fa4coa in the cytosol. FACOAL150(anteiso) (EC 6.2.1.3), no gene assigned.
- ATP + CoA + fa3 -> PPi + AMP + fa3coa in the cytosol. FACOAL150(ISO) (EC 6.2.1.3), no gene assigned.
- ATP + CoA + fa6 -> PPi + AMP + fa6coa in the cytosol. FACOAL160(ISO) (EC 6.2.1.3), no gene assigned.
- ATP + CoA + fa12 -> PPi + AMP + fa12coa in the cytosol. FACOAL170(anteiso) (EC 6.2.1.3), no gene assigned.
- ATP + CoA + fa11 -> PPi + AMP + fa11coa in the cytosol. FACOAL170(ISO) (EC 6.2.1.3), no gene assigned.
- ATP [cytosol] + CoA [cytosol] + H+ [extracellular space] + Decanoate [extracellular space] -> PPi [cytosol] + 2 H+ [cytosol] + AMP [cytosol] + Decanoyl-CoA [cytosol]. fatty-acid-CoA ligase (decanoate transport via vectoral Co-A coupling) (EC 6.2.1.3), no gene assigned.
- H2O + Decanoyl-CoA -> H+ + CoA + Decanoate in the cytosol. decanoyl-CoA hydrolase (EC 3.1.2.2), no gene assigned.
- ATP + CoA + Decanoate -> PPi + H+ + AMP + Decanoyl-CoA in the cytosol. fatty-acid--CoA ligase (decanoate), peroxisomal (EC 6.2.1.3), no gene assigned.
- ATP [cytosol] + CoA [cytosol] + H+ [extracellular space] + ddca [extracellular space] -> PPi [cytosol] + 2 H+ [cytosol] + AMP [cytosol] + Lauroyl-CoA [cytosol]. fatty-acid-CoA ligase (dodecanoate transport via vectoral Co-A coupling) (EC 6.2.1.3), no gene assigned.
- H2O + Lauroyl-CoA -> H+ + CoA + ddca in the cytosol. lauroyl-CoA hydrolase (EC 3.1.2.2), no gene assigned.
- ATP + CoA + ddca -> PPi + H+ + AMP + Lauroyl-CoA in the cytosol. acyl-coenzyme A ligase (EC 6.2.1.3), no gene assigned.
- ATP [cytosol] + CoA [cytosol] + H+ [extracellular space] + Myristic acid [extracellular space] -> PPi [cytosol] + 2 H+ [cytosol] + AMP [cytosol] + Myristoyl-CoA [cytosol]. fatty-acid-CoA ligase (tetradecanoate transport via vectoral Co-A coupling) (EC 6.2.1.3), no gene assigned.
- H2O + Myristoyl-CoA -> H+ + CoA + Myristic acid in the cytosol. myristoyl-CoA hydrolase (EC 3.1.2.2), no gene assigned.
- ATP + CoA + Myristic acid -> PPi + H+ + AMP + Myristoyl-CoA in the cytosol. acyl-coenzyme A ligase (EC 6.2.1.3), no gene assigned.
- ATP [cytosol] + CoA [cytosol] + H+ [extracellular space] + tetradecenoate [extracellular space] -> PPi [cytosol] + H+ [cytosol] + AMP [cytosol] + Tetradecenoyl-CoA [cytosol]. fatty-acid-CoA ligase (tetradecenoate transport via vectoral Co-A coupling) (EC 6.2.1.3), no gene assigned.
- ATP [cytosol] + CoA [cytosol] + H+ [extracellular space] + Palmitate [extracellular space] -> PPi [cytosol] + 2 H+ [cytosol] + AMP [cytosol] + Palmitoyl-CoA [cytosol]. fatty-acid-CoA ligase (hexadecanoate transport via vectoral Co-A coupling) (EC 6.2.1.3), no gene assigned.
- H2O + Palmitoyl-CoA -> H+ + CoA + Palmitate in the cytosol. Palmitoyl-CoA hydrolase (EC 3.1.2.2), no gene assigned.
- ATP + CoA + Palmitate -> PPi + H+ + AMP + Palmitoyl-CoA in the cytosol. Palmitate:CoA ligase (AMP-forming) (EC 6.2.1.3), no gene assigned.
- ATP [cytosol] + CoA [cytosol] + H+ [extracellular space] + hexadecenoate [extracellular space] -> PPi [cytosol] + H+ [cytosol] + AMP [cytosol] + Hexadecenoyl-CoA [cytosol]. fatty-acid-CoA ligase (hexadecenoate transport via vectoral Co-A coupling) (EC 6.2.1.3), no gene assigned.
- ATP [cytosol] + CoA [cytosol] + H+ [extracellular space] + ocdca [extracellular space] -> PPi [cytosol] + 2 H+ [cytosol] + AMP [cytosol] + strcoa [cytosol]. fatty-acid-CoA ligase (octadecanoate transport via vectoral Co-A coupling) (EC 6.2.1.3), no gene assigned.
- H2O + strcoa -> H+ + CoA + ocdca in the cytosol. Stearoyl-CoA hydrolase (EC 3.1.2.2), no gene assigned.
- ATP + CoA + ocdca -> PPi + H+ + AMP + strcoa in the cytosol. acyl-coenzyme A ligase (EC 6.2.1.3), no gene assigned.
- ATP [cytosol] + CoA [cytosol] + H+ [extracellular space] + octadecenoate [extracellular space] -> PPi [cytosol] + H+ [cytosol] + AMP [cytosol] + Octadecenoyl-CoA [cytosol]. fatty-acid-CoA ligase (octadecenoate transport via vectoral Co-A coupling) (EC 6.2.1.3), no gene assigned.
- ATP [cytosol] + CoA [cytosol] + H+ [extracellular space] + Hexanoate [extracellular space] -> PPi [cytosol] + 2 H+ [cytosol] + AMP [cytosol] + Hexanoyl-CoA [cytosol]. fatty-acid-CoA ligase (hexanoate transport via vectoral Co-A coupling) (EC 6.2.1.3), no gene assigned.
- ATP [cytosol] + CoA [cytosol] + H+ [extracellular space] + octanoate [extracellular space] -> PPi [cytosol] + 2 H+ [cytosol] + AMP [cytosol] + Octanoyl-CoA [cytosol]. fatty-acid-CoA ligase (octanoate transport via vectoral Co-A coupling) (EC 6.2.1.3), no gene assigned.
- ATP + CoA + octanoate -> PPi + H+ + AMP + Octanoyl-CoA in the cytosol. octanoyl-CoA ligase (EC 6.2.1.3), no gene assigned.
- ATP + CoA + octadecynoate -> PPi + AMP + Octadecynoyl-CoA in the cytosol. fatty-acid--CoA ligase (octadecynoate) (EC 6.2.1.3), no gene assigned.
- ATP + CoA + Fatty acid (Iso-C16:1) <-> PPi + H+ + AMP + Iso-C16:1 CoA in the cytosol. fatty-acid--CoA ligase (Iso-C16:1) (EC 6.2.1.3), no gene assigned.
- ATP + CoA + Fatty acid (Anteiso-C17:1) <-> PPi + H+ + AMP + Anteiso-C17:1 CoA in the cytosol. fatty-acid--CoA ligase (anteiso-C17:1) (EC 6.2.1.3), no gene assigned.
- ATP + CoA + Fatty acid (Iso-C17:1) <-> PPi + H+ + AMP + Iso-C17:1 CoA in the cytosol. fatty-acid--CoA ligase (Iso-C17:1) (EC 6.2.1.3), no gene assigned.
- ATP + CoA + fa1 -> PPi + AMP + Iso-C14:0 CoA in the cytosol. fatty-acid--CoA ligase (Iso-C14:0) (EC 6.2.1.3), no gene assigned.
- ATP + CoA + fa4 -> PPi + AMP + Anteiso-C15:0 CoA in the cytosol. fatty-acid--CoA ligase (anteiso-C15:0) (EC 6.2.1.3), no gene assigned.
- ATP + CoA + fa3 -> PPi + AMP + Iso-C15:0 CoA in the cytosol. fatty-acid--CoA ligase (Iso-C15:0) (EC 6.2.1.3), no gene assigned.
- ATP + CoA + fa6 -> PPi + AMP + Iso-C16:0 CoA in the cytosol. fatty-acid--CoA ligase (Iso-C16:0) (EC 6.2.1.3), no gene assigned.
- ATP + CoA + fa11 -> PPi + AMP + Iso-C17:0 CoA in the cytosol. fatty-acid--CoA ligase (Iso-C17:0) (EC 6.2.1.3), no gene assigned.
- H2O + Icosanoyl-CoA -> 2 H+ + CoA + Arachidic acid in the cytosol. Icosanoyl-CoA hydrolase (EC 3.1.2.2), no gene assigned.
- H2O + Oleoyl-CoA -> H+ + CoA + Oleate in the cytosol. Oleoyl-CoA hydrolase (EC 3.1.2.2), no gene assigned.
- ATP + CoA + Oleate -> PPi + H+ + AMP + cis-octadec-9-enoyl-coa in the cytosol. acyl coa transferase (c18:1(c9)) (EC 6.2.1.3), no gene assigned.
- H2O + Linoleoyl-CoA -> 2 H+ + CoA + Linoleate in the cytosol. Linoleoyl-CoA hydrolase (EC 3.1.2.2), no gene assigned.
- H2O + alpha-Linolenoyl-CoA -> 2 H+ + CoA + Linolenate in the cytosol. rxn11713 (EC 3.1.2.2), no gene assigned.
- H2O + (5Z,8Z,11Z,14Z,17Z)-Icosapentaenoyl-CoA -> 2 H+ + CoA + Eicosapentaenoic acid in the cytosol. rxn11714 (EC 3.1.2.2), no gene assigned.
- H2O + (4Z,7Z,10Z,13Z,16Z,19Z)-Docosahexaenoyl-CoA -> 2 H+ + CoA + Docosahexaenoic acid in the cytosol. rxn11715 (EC 3.1.2.2), no gene assigned.
- H2O + gamma-Linolenoyl-CoA -> 2 H+ + CoA + Gamolenic acid in the cytosol. rxn11716 (EC 3.1.2.2), no gene assigned.
- H2O + 8,11,14-Icosatrienoyl-CoA -> 2 H+ + CoA + 8,11,14-Icosatrienoate in the cytosol. rxn11717 (EC 3.1.2.2), no gene assigned.
- H2O + Arachidonyl-CoA -> 2 H+ + CoA + Arachidonate in the cytosol. rxn11718 (EC 3.1.2.2), no gene assigned.

Genes: NZ_CP036532_1_441983_443503, NZ_CP036532_1_918127_916604

Subsystem: suberin monomers biosynthesis